A KEGG organism pathway
Organism: Galdieria sulphuraria (Eukaryotes > Plants > Red algae > Bangiophyceae)
Genes are placed on KEGG's reference pathway by orthology. The organism may not use every step.

Genes:
* Gasu_52970: ubiquitin [K08770]
* Gasu_10140: ubiquitin [K02927]
* Gasu_49630: 40S ribosomal protein S27Ae [K02977]
* Gasu_42920: ubiquitin-activating enzyme E1 [K03178; EC 6.2.1.45]
* Gasu_43840: ubiquitin-like 1-activating enzyme E1 A [K10684; EC 6.2.1.45]
* Gasu_02490: ubiquitin-like 1-activating enzyme E1 B isoform 1 [K10685; EC 6.2.1.45]
* Gasu_48770: ubiquitin-activating enzyme E1 C [K10686; EC 6.2.1.64]
* Gasu_11520: ubiquitin-conjugating enzyme E2 [K10573; EC 2.3.2.23]
* Gasu_41850: ubiquitin-conjugating enzyme E2 [K10573; EC 2.3.2.23]
* Gasu_60520: ubiquitin-conjugating enzyme E2 [K06689; EC 2.3.2.23]
* Gasu_50250: ubiquitin-conjugating enzyme E2 isoform 1 [K20217; EC 2.3.2.23]
* Gasu_20190: ubiquitin-conjugating enzyme E2 [K10575; EC 2.3.2.23]
* Gasu_19800: ubiquitin-conjugating enzyme E2 [K10576; EC 2.3.2.23]
* Gasu_24860: ubiquitin-conjugating enzyme E2 [K10576; EC 2.3.2.23]
* Gasu_35530: ubiquitin-conjugating enzyme E2 [K10577]
* Gasu_15540: ubiquitin-conjugating enzyme [K10578; EC 2.3.2.23]
* Gasu_53610: ubiquitin-conjugating enzyme E2 [K10579; EC 2.3.2.34]
* Gasu_35120: ubiquitin-conjugating enzyme E2 [K10580; EC 2.3.2.23]
* Gasu_34890: ubiquitin-conjugating enzyme E2 [K10583; EC 2.3.2.23]
* Gasu_43090: ubiquitin-conjugating enzyme E2 W [K10688; EC 2.3.2.23, 2.3.2.25]
* Gasu_45070: ubiquitin-protein ligase E3 [K10589; EC 2.3.2.26]
* Gasu_31280: E3 ubiquitin-protein ligase TRIP12 [K10590; EC 2.3.2.26]
* Gasu_44390: ubiquitin-protein ligase E3 [K10615; EC 2.3.2.26]
* Gasu_42450: ubiquitin conjugation factor E4 B [K10597; EC 2.3.2.27]
* Gasu_27450: peptidyl-prolyl cis-trans isomerase-like protein [K10598; EC 5.2.1.8]
* Gasu_12780: nucleotide binding / ubiquitin-protein ligase [K10599; EC 2.3.2.27]
* Gasu_43290: E3 ubiquitin-protein ligase RFWD2 [K10143; EC 2.3.2.27]
* Gasu_07260: E3 ubiquitin-protein ligase synoviolin isoform 1 [K10601; EC 2.3.2.27]
* Gasu_52170: E3 ubiquitin-protein ligase FANCL [K10606; EC 2.3.2.27]
* Gasu_14950: hypothetical protein isoform 1 [K10608; EC 2.3.2.27]
* Gasu_48170: RING-box protein 1 [K03868; EC 2.3.2.32]
* Gasu_29380: ubiquitin-protein ligase (Cullin) isoform 1 [K03347]
* Gasu_29630: E3 ubiquitin ligase SCF complex SKP1 subunit [K03094]
* Gasu_60700: transcription elongation factor B, polypeptide 1 [K03872]
* Gasu_50180: ubiquitin-protein ligase (Cullin) [K03869]
* Gasu_56970: ubiquitin-protein ligase (Cullin) [K10609]
* Gasu_15950: DNA damage-binding protein 1 isoform 1 [K10610]
* Gasu_51510: DNA damage-binding protein 2 [K10140]
* Gasu_53950: DNA excision repair protein ERCC-8 [K10570]
* Gasu_45670: de-etiolated-1 [K10571]
* Gasu_43990: anaphase-promoting complex subunit 2 [K03349]
* Gasu_21580: cell division cycle 2, cofactor of APC complex [K03363]
* Gasu_34770: cell division cycle 2-like protein 1, cofactor of APC complex [K03364]
* Gasu_42840: anaphase-promoting complex subunit 1 [K03348]
* Gasu_55740: anaphase-promoting complex subunit 3 [K03350]
* Gasu_11280: hypothetical protein [K03352]
* Gasu_42110: anaphase-promoting complex subunit 6 [K03353]
* Gasu_42610: anaphase-promoting complex subunit 8 [K03355]
* Gasu_47390: anaphase-promoting complex subunit 1 [K03357]

The pathway described above: Ubiquitin mediated proteolysis - Galdieria sulphuraria
KEGG pathway gsl04120
Class: Genetic Information Processing > Folding, sorting and degradation
